One subsystem of Gut microbiome atlas model msp_1305, a genome-scale metabolic model of unclassified Lachnoclostridium (metagenomic species pangenome msp_1305): 49 reactions.
The model file names no subsystems; reactions are grouped by the subsystem or pathway that their identifiers have in BiGG, VMH, KEGG or MetaCyc, so a group may be only a fragment of its pathway.

- H2O + AMP → Phosphate + H+ + Adenosine in the cytosol. Adenosine 5'-monophosphate phosphohydrolase (EC 3.1.3.5, 3.1.3.5), no gene assigned.
- H2O + Adenosine ⇌ D-Ribose + Adenine in the cytosol. Adenosine ribohydrolase (EC 3.2.2.1, 3.2.2.7, 3.2.2.8), no gene assigned.
- H2O + Guanosine ⇌ D-Ribose + Guanine in the cytosol. Guanosine ribohydrolase (EC 3.2.2.1, 3.2.2.8), no gene assigned.
- H2O + Inosine ⇌ D-Ribose + HYXN in the cytosol. Inosine ribohydrolase (EC 3.2.2.1, 3.2.2.2, 3.2.2.8), no gene assigned.
- Phosphate + H+ + Inosine ⇌ HYXN + Ribose 1-phosphate in the cytosol. inosine:orthophosphate ribosyltransferase (EC 2.4.2.1, 2.4.2.15), no gene assigned.
- Phosphate + H+ + Deoxyinosine ⇌ HYXN + deoxyribose-1-phosphate in the cytosol. Deoxyinosine:orthophosphate ribosyltransferase (EC 2.4.2.1, 2.4.2.4), no gene assigned.
- Phosphate + H+ + Deoxyguanosine ⇌ Guanine + deoxyribose-1-phosphate in the cytosol. Deoxyguanosine:orthophosphate ribosyltransferase (EC 2.4.2.1, 2.4.2.4), no gene assigned.
- Phosphate + H+ + Guanosine ⇌ Guanine + Ribose 1-phosphate in the cytosol. guanosine:orthophosphate ribosyltransferase (EC 2.4.2.1, 2.4.2.15), no gene assigned.
- Phosphate + H+ + Adenosine ⇌ Adenine + Ribose 1-phosphate in the cytosol. Adenosine:orthophosphate ribosyltransferase (EC 2.4.2.1), no gene assigned.
- PRPP + Adenine → PPi + AMP in the cytosol. AMP:pyrophosphate phosphoribosyltransferase (EC 2.4.2.7, 2.4.2.8), no gene assigned.
- Phosphate + H+ + Deoxyadenosine ⇌ Adenine + deoxyribose-1-phosphate in the cytosol. Deoxyadenosine:orthophosphate ribosyltransferase (EC 2.4.2.1, 2.4.2.4), no gene assigned.
- Phosphate + H+ + Xanthosine ⇌ XAN + Ribose 1-phosphate in the cytosol. Xanthosine:orthophosphate ribosyltransferase (EC 2.4.2.1), no gene assigned.
- H2O + H+ + Adenosine → NH3 + Inosine in the cytosol. Adenosine aminohydrolase (EC 3.5.4.4), no gene assigned.
- H2O + AppppA → ATP + AMP in the cytosol. P1,P4-Bis(5'-adenosyl) tetraphosphate nucleotidohydrolase (EC 3.6.1.17), no gene assigned.
- H2O + cAMP → AMP in the cytosol. Adenosine 3',5'-phosphate 5'-nucleotidohydrolase (EC 3.1.4.17), no gene assigned.
- H2O + GTP → PPi + GMP in the cytosol. Guanosine 5'-triphosphate pyrophosphohydrolase (EC 3.6.1.8, 3.6.1.19), no gene assigned.
- ATP + GMP ⇌ ADP + GDP in the cytosol. ATP:(d)GMP phosphotransferase (EC 2.7.4.8), no gene assigned.
- H2O + GMP → Phosphate + H+ + Guanosine in the cytosol. Guanosine 5'-monophosphate phosphohydrolase (EC 3.1.3.5, 3.1.3.5), no gene assigned.
- ATP + NH3 + XMP ⇌ PPi + AMP + H+ + GMP in the cytosol. Xanthosine-5'-phosphate:ammonia ligase (AMP-forming) (EC 6.3.4.1, 6.3.5.2), no gene assigned.
- ATP + GTP → AMP + Guanosine 5'-triphosphate,3'-diphosphate in the cytosol. ATP:GTP 3'-pyrophosphotransferase (EC 2.7.6.5), no gene assigned.
- H2O + Guanosine 5'-triphosphate,3'-diphosphate → Phosphate + H+ + Guanosine 3',5'-bis(diphosphate) in the cytosol. Guanosine 3'-diphosphate 5'-triphosphate 5'-phosphohydrolase (EC 3.6.1.11, 3.6.1.40), no gene assigned.
- GDP + Phosphoenolpyruvate → Pyruvate + GTP in the cytosol. GTP:pyruvate O2-phosphotransferase (EC 2.7.1.40), no gene assigned.
- H2O + ITP → PPi + IMP in the cytosol. Inosine 5'-triphosphate pyrophosphohydrolase (EC 3.6.1.8, 3.6.1.19), no gene assigned.
- H2O + IMP → Phosphate + H+ + Inosine in the cytosol. Inosine 5'-monophosphate phosphohydrolase (EC 3.1.3.5, 3.1.3.5), no gene assigned.
- H2O + NAD + IMP ⇌ NADH + H+ + XMP in the cytosol. IMP:NAD+ oxidoreductase (EC 1.1.1.205), no gene assigned.
- H2O + ATP + L-Glutamine + XMP → PPi + AMP + L-Glutamate + H+ + GMP in the cytosol. Xanthosine-5'-phosphate:L-glutamine amido-ligase (AMP-forming) (EC 6.3.5.2), no gene assigned.
- H2O + XMP → Phosphate + H+ + Xanthosine in the cytosol. Xanthosine 5'-phosphate phosphohydrolase (EC 3.1.3.5, 3.1.3.5), no gene assigned.
- GTP + L-Aspartate + IMP ⇌ Phosphate + GDP + 2 H+ + Adenylosuccinate in the cytosol. IMP:L-aspartate ligase (GDP-forming) (EC 6.3.4.4), no gene assigned.
- Adenylosuccinate ⇌ AMP + Fumarate in the cytosol. N6-(1,2-Dicarboxyethyl)AMP AMP-lyase (EC 4.3.2.2), no gene assigned.
- SAICAR ⇌ Fumarate + AICAR in the cytosol. 1-(5'-Phosphoribosyl)-5-amino-4-(N-succinocarboxamide)-imidazole (EC 4.3.2.2), no gene assigned.
- H2O + L-Glutamine + PRPP → PPi + L-Glutamate + 5-Phosphoribosylamine in the cytosol. 5-Phosphoribosylamine:pyrophosphate phosphoribosyltransferase (EC 2.4.2.14), no gene assigned.
- ATP + Glycine + 5-Phosphoribosylamine → ADP + Phosphate + H+ + GAR in the cytosol. 5-Phospho-D-ribosylamine:glycine ligase (ADP-forming) (EC 6.3.4.13), no gene assigned.
- 10-Formyltetrahydrofolate + GAR → H+ + Tetrahydrofolate + N-Formyl-GAR in the cytosol. 10-Formyltetrahydrofolate:5'-phosphoribosylglycinamide (EC 2.1.2.2), no gene assigned.
- H2O + ATP + L-Glutamine + N-Formyl-GAR → ADP + Phosphate + L-Glutamate + H+ + 5'-Phosphoribosylformylglycinamidine in the cytosol. 5'-Phosphoribosylformylglycinamide:L-glutamine amido-ligase (EC 6.3.5.3), no gene assigned.
- ATP + 5'-Phosphoribosylformylglycinamidine ⇌ ADP + Phosphate + H+ + AIR in the cytosol. 2-(Formamido)-N1-(5-phosphoribosyl)acetamidine cyclo-ligase (EC 6.3.3.1), no gene assigned.
- H2O + GppppG → GTP + GMP in the cytosol. P1,P4-Bis(5'-nucleosyl)-tetraphosphate nucleotidohydrolase (EC 3.6.1.17), no gene assigned.
- H2O + 2 H+ + Allantoate → CO2 + NH3 + Ureidoglycine in the cytosol. allantoate amidinohydrolase (decarboxylating) (EC 3.5.3.9), no gene assigned.
- H2O + H+ + Deoxyadenosine → NH3 + Deoxyinosine in the cytosol. Deoxyadenosine aminohydrolase (EC 3.5.4.4), no gene assigned.
- H2O + XppppX → XMP + XTP in the cytosol. P1,P4-Bis(5'-nucleosyl)-tetraphosphate nucleotidohydrolase (EC 3.6.1.17), no gene assigned.
- H2O + XTP → PPi + XMP in the cytosol. XTP pyrophosphohydrolase (EC 3.6.1.19), no gene assigned.
- H2O + dITP → PPi + dIMP in the cytosol. 2'-Deoxyinosine-5'-triphosphate pyrophosphohydrolase (EC 3.6.1.19), no gene assigned.
- ATP + L-Aspartate + 5'-Phosphoribosyl-4-carboxy-5-aminoimidazole → ADP + Phosphate + 2 H+ + SAICAR in the cytosol. 1-(5-Phosphoribosyl)-5-amino-4-carboxyimidazole:L-aspartate ligase (EC 6.3.2.6), no gene assigned.
- 5'-Phosphoribosyl-4-carboxy-5-aminoimidazole → H+ + 5-phosphoribosyl-5-carboxyaminoimidazole in the cytosol. 5-carboxyamino-1-(5-phospho-D-ribosyl)imidazole carboxymutase (EC 5.4.99.18), no gene assigned.
- GTP + trdrd → H2O + dGTP + trdox in the cytosol. Ribonucleotide reductase: GTP (EC 1.17.4.2), no gene assigned.
- H2O + dGTP → PPi + dGMP in the cytosol. 2'-Deoxyguanosine 5'-triphosphate pyrophosphohydrolase (EC 3.6.1.19), no gene assigned.
- H2O + dGMP → Phosphate + H+ + Deoxyguanosine in the cytosol. 2'-Deoxyguanosine 5'-monophosphate phosphohydrolase (EC 3.1.3.5, 3.1.3.5), no gene assigned.
- H+ + Deoxyguanosine + Triphosphate → H2O + dGTP in the cytosol. dGTP triphosphohydrolase (EC 3.1.5.1), no gene assigned.
- ATP + dGMP ⇌ ADP + dGDP in the cytosol. ATP:(d)GMP phosphotransferase (EC 2.7.4.12, 2.7.4.8), no gene assigned.
- Phosphoenolpyruvate + dGDP → Pyruvate + dGTP in the cytosol. dATP:pyruvate O2-phosphotransferase (EC 2.7.1.40), no gene assigned.

Subsystem: Purine metabolism